RNA processing > RNA modification > tRNA methylation > TRM9-TRM112 tRNA uridine-methyltransferase complex > component TRM9
Panicum hallii, MapMan bin assignment (PLAZA 5.0)

Identifier: 16.5.7.4.1
Parent bin: RNA processing > RNA modification > tRNA methylation > TRM9-TRM112 tRNA uridine-methyltransferase complex

Genes assigned to this bin (1):
- Pahal.1G398000
